Pathway: DNA replication - Pseudomonas canadensis
KEGG pathway pcaa03030
Organism: Pseudomonas canadensis (Prokaryotes > Bacteria > other Gammaproteobacteria > Pseudomonas)
Projected from a reference pathway through KEGG orthologs, so not all of it need apply to this organism.
Class: Genetic Information Processing > Replication and repair

A complex network of interacting proteins and enzymes is required for DNA replication. Generally, DNA replication follows a multistep enzymatic pathway. At the DNA replication fork, a DNA helicase (DnaB or MCM complex) precedes the DNA synthetic machinery and unwinds the duplex parental DNA in cooperation with the SSB or RPA. On the leading strand, replication occurs continuously in a 5 to 3 direction, whereas on the lagging strand, DNA replication occurs discontinuously by synthesis and joining of short Okazaki fragments. In prokaryotes, the leading strand replication apparatus consists of a DNA polymerase (pol III core), a sliding clamp (beta), and a clamp loader (gamma delta complex). The DNA primase (DnaG) is needed to form RNA primers. Normally, during replication of the lagging-strand DNA template, an RNA primer is removed either by an RNase H or by the 5 to 3 exonuclease activity of DNA pol I, and the DNA ligase joins the Okazaki fragments. In eukaryotes, three DNA polymerases (alpha, delta, and epsilon) have been identified. DNA primase forms a permanent complex with DNA polymerase alpha. PCNA and RFC function as a clamp and a clamp loader. FEN 1 and RNase H1 remove the RNA from the Okazaki fragments and DNA ligase I joins the DNA.

Genes:
* V6L78_05875: 3'-5' exonuclease [K02342; EC 2.7.7.7]
* V6L78_07340: 3'-5' exonuclease [K02342; EC 2.7.7.7]
* dnaQ (V6L78_21210): (GenBank) DNA polymerase III subunit epsilon [K02342; EC 2.7.7.7]
* dnaE (V6L78_27955): (GenBank) DNA polymerase III subunit alpha [K02337; EC 2.7.7.7]
* dnaX (V6L78_11605): (GenBank) DNA polymerase III subunit gamma/tau [K02343; EC 2.7.7.7]
* V6L78_11000: DNA polymerase III subunit delta' [K02341; EC 2.7.7.7]
* holA (V6L78_07170): (GenBank) DNA polymerase III subunit delta [K02340; EC 2.7.7.7]
* V6L78_29325: DNA polymerase III subunit chi [K02339; EC 2.7.7.7]
* dnaN (V6L78_03275): (GenBank) DNA polymerase III subunit beta [K02338; EC 2.7.7.7]
* dnaB (V6L78_00700): (GenBank) replicative DNA helicase [K02314; EC 5.6.2.3]
* dnaB (V6L78_19870): (GenBank) replicative DNA helicase [K02314; EC 5.6.2.3]
* dnaB (V6L78_28250): (GenBank) replicative DNA helicase [K02314; EC 5.6.2.3]
* dnaG (V6L78_06195): (GenBank) DNA primase [K02316; EC 2.7.7.101]
* V6L78_06715: single-stranded DNA-binding protein [K03111]
* V6L78_24305: single-stranded DNA-binding protein [K03111]
* rnhA (V6L78_21215): (GenBank) ribonuclease HI [K03469; EC 3.1.26.4]
* rnhB (V6L78_27960): (GenBank) ribonuclease HII [K03470; EC 3.1.26.4]
* polA (V6L78_02890): (GenBank) DNA polymerase I [K02335; EC 2.7.7.7]
* ligB (V6L78_05475): (GenBank) NAD-dependent DNA ligase LigB [K01972; EC 6.5.1.2]
* ligA (V6L78_11555): (GenBank) NAD-dependent DNA ligase LigA [K01972; EC 6.5.1.2]
